Archaeal ribosomal proteins in Erysipelothrix rhusiopathiae Fujisawa

Genome GCF_000270085.1 (Erysipelotrichia); 1 of 33 orthologous groups present.

- Rpl7Ae, Ribosomal protein L7Ae (RNA K-turn-binding protein) (COG1358): ERH_RS04560 (WP_003773719.1, 108 aa)
Not found in this genome: RPP1A (COG2058), RPL13 (COG4352), RPL14A (COG2163), RPL15A (COG1632), RPL18A (COG1727), RPL19A (COG2147), RPL20A (COG2157), RPL21A (COG2139), RPL24A (COG2075), RPL30E (COG1911), RPL31A (COG2097), Rpl32e (COG1717), RPL34A (COG2174), Rpl35A (COG2451), RPL43A (COG1997), RPL37A (COG2126), RPL39 (COG2167), RPL40A (COG1552), RPL42A (COG1631), RPS3A (COG1890), RPS4A (COG1471), RPS6A (COG2125), RPS8A (COG2007), RPS17A (COG1383), RPS19A (COG2238), RPS24A (COG2004), RPS25 (COG4901), RPS26B (COG4830), RPS27ae (COG1998), RPS27A (COG2051), RPS28A (COG2053), RPS30 (COG4919)
